Organism: Chlamydomonas reinhardtii
Source: MapMan bin assignment (PLAZA 5.0)

Genes assigned to this bin (1):
- CHLRE_09g390430v5 (uncharacterized protein)

MapMan bin: RNA processing > mRNA silencing > miRNA pathway > pri-miRNA-DCL1 association factor (DAWDLE)
Identifier: 16.9.2.2
Parent bin: RNA processing > mRNA silencing > miRNA pathway
